Cholesterol metabolism in Schwartzia succinivorans DSM 10502
Subsystem of AGORA2 Schwartzia succinivorans DSM 10502, a genome-scale metabolic model of Schwartzia succinivorans DSM 10502, version 2.01. It holds 4 reactions and 3 genes.

1. Dimethylallyltranstransferase, EC 2.5.1.1
   Dimethylallyl diphosphate + Isopentenyl diphosphate -> Geranyl diphosphate + Diphosphate  (cytosol)
   Genes: unknown gene and BUA83_RS05350 and unknown genes

2. Geranyltranstransferase, EC 2.5.1.10
   Geranyl diphosphate + Isopentenyl diphosphate -> Farnesyl diphosphate + Diphosphate  (cytosol)
   Genes: unknown genes and BUA83_RS05350 and unknown gene

3. Farnesyltranstransferase, EC 2.5.1.29
   Farnesyl diphosphate + Isopentenyl diphosphate -> 2-trans,6-trans,10-trans-geranylgeranyl diphosphate(3-) + Diphosphate  (cytosol)
   Genes: BUA83_RS05760

4. Farnesyltranstransferase (Trans, Trans, Cis-Geranylgeranyl Diphosphate-Generating), EC 2.5.1.-
   Farnesyl diphosphate + Isopentenyl diphosphate -> Diphosphate + trans,trans,cis-Geranylgeranyl diphosphate  (cytosol)
   Genes: BUA83_RS05475

Genes: BUA83_RS05350, BUA83_RS05760, BUA83_RS05475